Chorismate biosynthesis in Oscillibacter hominis

Class: Metabolic intermediate biosynthesis. Proteins placed by automatic annotation (unreviewed entries).

Sub-pathway: chorismate from D-erythrose 4-phosphate and phosphoenolpyruvate
Step 2 of 7: 3-dehydroquinate synthase (EC 4.2.3.4). Genes: aroB (H8790_12805, A0A7G9B419)
  7-phospho-2-dehydro-3-deoxy-D-arabino-heptonate = 3-dehydroquinate + phosphate [RHEA:21968]
Step 3 of 7: 3-dehydroquinate dehydratase (EC 4.2.1.10). Genes: aroQ (H8790_12830, A0A7G9B424)
  3-dehydroquinate = 3-dehydroshikimate + H2O [RHEA:21096]
Step 5 of 7: shikimate kinase (EC 2.7.1.71). Genes: aroK (H8790_12825, A0A7G9B423)
  shikimate + ATP = 3-phosphoshikimate + ADP + H(+) [RHEA:13121]
Step 6 of 7: 3-phosphoshikimate 1-carboxyvinyltransferase (EC 2.5.1.19). Genes: aroA (H8790_12810, A0A7G9B420)
  3-phosphoshikimate + phosphoenolpyruvate = 5-O-(1-carboxyvinyl)-3-phosphoshikimate + phosphate [RHEA:21256]
Step 7 of 7: chorismate synthase (EC 4.2.3.5). Genes: aroC (H8790_12815, A0A7G9B421)
  5-O-(1-carboxyvinyl)-3-phosphoshikimate = chorismate + phosphate [RHEA:21020]
